Tetrahydrofolate interconversion in Lutispora thermophila DSM 19022

Class: One-carbon metabolism. Proteins placed by automatic annotation (unreviewed entries).

Member: glycine hydroxymethyltransferase (EC 2.1.2.1). Genes: glyA (SAMN02745176_02862, A0A1M6HND7)
  (6R)-5,10-methylene-5,6,7,8-tetrahydrofolate + glycine + H2O = (6S)-5,6,7,8-tetrahydrofolate + L-serine [RHEA:15481]
Member: methylenetetrahydrofolate reductase (NADH) (EC 1.5.1.54); methylenetetrahydrofolate reductase [NAD(P)H] (EC 1.5.1.20). Genes: SAMN02745176_01551 (A0A1M6EGK6)
  (6S)-5-methyl-5,6,7,8-tetrahydrofolate + NAD(+) = (6R)-5,10-methylene-5,6,7,8-tetrahydrofolate + NADH + H(+) [RHEA:19821]
Member: formate--tetrahydrofolate ligase (EC 6.3.4.3). Genes: fhs (SAMN02745176_02369, A0A1M6GFH5)
  (6S)-5,6,7,8-tetrahydrofolate + formate + ATP = (6R)-10-formyltetrahydrofolate + ADP + phosphate [RHEA:20221]
Member: methenyltetrahydrofolate cyclohydrolase (EC 3.5.4.9); methylenetetrahydrofolate dehydrogenase (NADP(+)) (EC 1.5.1.5). Genes: folD (SAMN02745176_00737, A0A1M6CEZ3)
  (6R)-5,10-methenyltetrahydrofolate + H2O = (6R)-10-formyltetrahydrofolate + H(+) [RHEA:23700]
  (6R)-5,10-methylene-5,6,7,8-tetrahydrofolate + NADP(+) = (6R)-5,10-methenyltetrahydrofolate + NADPH [RHEA:22812]
